Polypeptide chain elongation in Ruoffia halotolerans

Class: Protein biosynthesis. Proteins placed by automatic annotation (unreviewed entries).

Other members. Genes: efp (HW423_08320, A0A839A6E1)
